IMP biosynthesis via de novo pathway in Acidithiobacillus ferrooxidans

Class: Purine metabolism. Proteins placed by automatic annotation (unreviewed entries).

Sub-pathway: IMP from 5-formamido-1-(5-phospho-D-ribosyl)imidazole-4-carboxamide
Step 1 of 1: IMP cyclohydrolase (EC 3.5.4.10); phosphoribosylaminoimidazolecarboxamide formyltransferase (EC 2.1.2.3). Genes: purH (A4H96_07620, A0A179BHX2), purH (DN052_14550, A0A2W1KCT0)
  IMP + H2O = 5-formamido-1-(5-phospho-D-ribosyl)imidazole-4-carboxamide [RHEA:18445]
  (6R)-10-formyltetrahydrofolate + 5-amino-1-(5-phospho-beta-D-ribosyl)imidazole-4-carboxamide = 5-formamido-1-(5-phospho-D-ribosyl)imidazole-4-carboxamide + (6S)-5,6,7,8-tetrahydrofolate [RHEA:22192]

Sub-pathway: N(1)-(5-phospho-D-ribosyl)glycinamide from 5-phospho-alpha-D-ribose 1-diphosphate
Step 1 of 2: amidophosphoribosyltransferase (EC 2.4.2.14). Genes: purF (A4H96_10835, A0A179BCK2), purF (DN052_15480, A0A2W1KBK3)
  5-phospho-beta-D-ribosylamine + L-glutamate + diphosphate = 5-phospho-alpha-D-ribose 1-diphosphate + L-glutamine + H2O [RHEA:14905]
Step 2 of 2: phosphoribosylamine--glycine ligase (EC 6.3.4.13). Genes: purD (A4H96_07615, A0A179BJR3), purD (DN052_14545, A0A2W1KCP5)
  5-phospho-beta-D-ribosylamine + glycine + ATP = N(1)-(5-phospho-beta-D-ribosyl)glycinamide + ADP + phosphate + H(+) [RHEA:17453]

Sub-pathway: N(2)-formyl-N(1)-(5-phospho-D-ribosyl)glycinamide from N(1)-(5-phospho-D-ribosyl)glycinamide (10-formyl THF route)
Step 1 of 1: phosphoribosylglycinamide formyltransferase 1 (EC 2.1.2.2). Genes: purN (A4H96_12005, A0A179B9N3), purN (DN052_16275, A0A2W1K012)
  N(1)-(5-phospho-beta-D-ribosyl)glycinamide + (6R)-10-formyltetrahydrofolate = N(2)-formyl-N(1)-(5-phospho-beta-D-ribosyl)glycinamide + (6S)-5,6,7,8-tetrahydrofolate + H(+) [RHEA:15053]

Sub-pathway: N(2)-formyl-N(1)-(5-phospho-D-ribosyl)glycinamide from N(1)-(5-phospho-D-ribosyl)glycinamide (formate route)
Step 1 of 1: phosphoribosylglycinamide formyltransferase 2 (EC 6.3.1.21). Genes: purT (A4H96_13860, A0A179B6Z5), purT (DN052_15665, A0A2W1K090)
  N(1)-(5-phospho-beta-D-ribosyl)glycinamide + formate + ATP = N(2)-formyl-N(1)-(5-phospho-beta-D-ribosyl)glycinamide + ADP + phosphate + H(+) [RHEA:24829]

Sub-pathway: 5-amino-1-(5-phospho-D-ribosyl)imidazole from N(2)-formyl-N(1)-(5-phospho-D-ribosyl)glycinamide
Step 1 of 2: phosphoribosylformylglycinamidine synthase (EC 6.3.5.3). Genes: purL (DN052_08325, A0A2W1KFP2)
  N(2)-formyl-N(1)-(5-phospho-beta-D-ribosyl)glycinamide + L-glutamine + ATP + H2O = 2-formamido-N(1)-(5-O-phospho-beta-D-ribosyl)acetamidine + L-glutamate + ADP + phosphate + H(+) [RHEA:17129]
Step 2 of 2: phosphoribosylformylglycinamidine cyclo-ligase (EC 6.3.3.1). Genes: purM (A4H96_12000, A0A179B8F9), purM (DN052_16270, A0A2W1JZN4)
  2-formamido-N(1)-(5-O-phospho-beta-D-ribosyl)acetamidine + ATP = 5-amino-1-(5-phospho-beta-D-ribosyl)imidazole + ADP + phosphate + H(+) [RHEA:23032]

Sub-pathway: 5-amino-1-(5-phospho-D-ribosyl)imidazole-4-carboxylate from 5-amino-1-(5-phospho-D-ribosyl)imidazole (N5-CAIR route)
Step 1 of 2: 5-(carboxyamino)imidazole ribonucleotide synthase (EC 6.3.4.18). Genes: purK (A4H96_14005, A0A179B6X3), purK (DN052_06835, A0A2W1K8H8)
  5-amino-1-(5-phospho-beta-D-ribosyl)imidazole + hydrogencarbonate + ATP = 5-carboxyamino-1-(5-phospho-D-ribosyl)imidazole + ADP + phosphate + 2 H(+) [RHEA:19317]
Step 2 of 2: 5-(carboxyamino)imidazole ribonucleotide mutase (EC 5.4.99.18). Genes: purE (DN052_06840, A0A2W1KTR3)
  5-carboxyamino-1-(5-phospho-D-ribosyl)imidazole + H(+) = 5-amino-1-(5-phospho-D-ribosyl)imidazole-4-carboxylate [RHEA:13193]

Sub-pathway: 5-amino-1-(5-phospho-D-ribosyl)imidazole-4-carboxamide from 5-amino-1-(5-phospho-D-ribosyl)imidazole-4-carboxylate
Step 1 of 2: phosphoribosylaminoimidazolesuccinocarboxamide synthase (EC 6.3.2.6). Genes: purC (A4H96_11445, A0A179BB07), purC (DN052_08330, A0A2W1K376)
  5-amino-1-(5-phospho-D-ribosyl)imidazole-4-carboxylate + L-aspartate + ATP = (2S)-2-[5-amino-1-(5-phospho-beta-D-ribosyl)imidazole-4-carboxamido]succinate + ADP + phosphate + 2 H(+) [RHEA:22628]
Step 2 of 2: adenylosuccinate lyase (EC 4.3.2.2). Genes: A4H96_11450 (A0A179BBU9), DN052_08335 (A0A2W1KPS1)
  (2S)-2-[5-amino-1-(5-phospho-beta-D-ribosyl)imidazole-4-carboxamido]succinate = 5-amino-1-(5-phospho-beta-D-ribosyl)imidazole-4-carboxamide + fumarate [RHEA:23920]
  N(6)-(1,2-dicarboxyethyl)-AMP = fumarate + AMP [RHEA:16853]
